Hypericibacter-adhaerens (paromita98/RECONSTRUCTION-OF-GENOME-SCALE-METABOLIC-MODEL): acetate conversion to acetyl-CoA
Organism: Hypericibacter adhaerens
3 reactions and 3 genes.

reaction | equation | compartment | EC | gene rule | PMID
rxn00175_c0: Acetate:CoA ligase (AMP-forming) | ATP + CoA + Acetate -> PPi + H+ + AMP + Acetyl-CoA | cytosol | 6.2.1.1 | NZ_CP042582_1_4419776_4417920 or NZ_CP042582_1_5473348_5471387 or NZ_CP042582_1_5735151_5733220 | -
rxn00226_c0: ATP:acetate adenylyltransferase | ATP + Acetate -> PPi + Acetyl adenylate | cytosol | 6.2.1.1 | NZ_CP042582_1_4419776_4417920 or NZ_CP042582_1_5473348_5471387 or NZ_CP042582_1_5735151_5733220 | -
rxn00176_c0: acetyl adenylate:CoA acetyltransferase | CoA + Acetyl adenylate -> H+ + AMP + Acetyl-CoA | cytosol | 6.2.1.1 | NZ_CP042582_1_4419776_4417920 or NZ_CP042582_1_5473348_5471387 or NZ_CP042582_1_5735151_5733220 | -

Genes: NZ_CP042582_1_4419776_4417920, NZ_CP042582_1_5473348_5471387, NZ_CP042582_1_5735151_5733220